MapMan bin: Multi-process regulation > circadian clock system > time-of-day-dependent expressed repressor (PRR)
Species: Brachypodium distachyon
Database: MapMan bin assignment (PLAZA 5.0)
Identifier: 27.1.4
Parent bin: Multi-process regulation > circadian clock system

Genes assigned to this bin (4):
- LOC100823927 (two-component response regulator-like PRR95)
- LOC100838360 (two-component response regulator-like PRR37)
- LOC100839860 (two-component response regulator-like APRR3)
- LOC100840348 (two-component response regulator-like PRR73)
